DUMP biosynthesis in Nocardioides currus

Class: Pyrimidine metabolism. Proteins placed by automatic annotation (unreviewed entries).

Sub-pathway: dUMP from dCTP
Step 1 of 1: dCTP deaminase (dUMP-forming) (EC 3.5.4.30). Genes: dcd (C7S10_17510, A0A2R7YU10)
  dCTP + 2 H2O = dUMP + NH4(+) + diphosphate [RHEA:19205]

Sub-pathway: dUMP from dCTP (dUTP route)
Step 2 of 2: dUTP diphosphatase (EC 3.6.1.23). Genes: dut (C7S10_18230, A0A2R7YTM8)
  dUTP + H2O = dUMP + diphosphate + H(+) [RHEA:10248]
